EMBL GEMs Micavibrio aeruginosavorus ARL 13: genome-scale metabolic model of Micavibrio aeruginosavorus ARL 13
Built automatically with CarveMe from the RefSeq genome (Machado et al. 2018, PMID 30192979).

The model has 1192 reactions, 921 metabolites and 425 genes. Metabolites by compartment: cytosol 669, periplasm 137, extracellular space 115.
The model file names no subsystems; reactions are grouped by the subsystem or pathway that their identifiers have in BiGG, VMH, KEGG or MetaCyc, so a group may be only a fragment of its pathway.

Subsystems (reactions, genes):
- Exchange and demand reactions: 114, 0
- Glycerophospholipid metabolism: 110, 13
- Cell Envelope Biosynthesis: 103, 35
- Cofactor and Prosthetic Group Biosynthesis: 82, 58
- Transport, Inner Membrane: 80, 10
- Nucleotide Salvage Pathway: 64, 42
- Membrane Lipid Metabolism: 48, 22
- Transport: 44, 13
- Alternate Carbon Metabolism: 44, 35
- Transport, Outer Membrane Porin: 33, 3
- Inorganic Ion Transport and Metabolism: 33, 13
- Lipopolysaccharide Biosynthesis / Recycling: 31, 21
- Murein Recycling: 27, 18
- Transport, extracellular: 25, 4
- Reactions with no subsystem: 21, 11
- Glycolysis / Gluconeogenesis: 18, 21
- Purine and Pyrimidine Biosynthesis: 17, 14
- Lysine metabolism: 16, 8
- Transport, Outer Membrane: 15, 5
- Cysteine Metabolism: 14, 18
- PHAs Metabolism: 14, 1
- Valine, leucine, and isoleucine metabolism: 13, 8
- Threonine and Lysine Metabolism: 12, 12
- Tyrosine, Tryptophan, and Phenylalanine Metabolism: 12, 13
- Murein Biosynthesis: 12, 6
- Arginine and proline metabolism: 11, 9
- Methionine Metabolism: 11, 7
- Oxidative Phosphorylation: 10, 12
- Citric Acid Cycle: 9, 8
- Pentose phosphate pathway: 8, 7
- Folate Metabolism: 7, 5
- Glycine and Serine Metabolism: 7, 6
- Lipids: 5, 2
- Carbohydrates and related molecules: 5, 3
- Vitamins and Cofactor Biosynthesis: 5, 1
- Fatty Acid Metabolism: 5, 0
- Tyrosine metabolism: 4, 3
- Alanine and Aspartate Metabolism: 4, 4
- Amino acids and related molecules: 4, 2
- Valine, leucine and isoleucine degradation: 4, 3
- Central Metabolism: 4, 3
- Glycine, serine, alanine, and threonine metabolism: 4, 3
- Nitrogen metabolism: 4, 3
- Fatty Acid Degradation: 3, 3
- Nucleotide Metabolism: 3, 3
- Nucleotides: 3, 1
- Purine metabolism: 3, 0
- Pyrimidine metabolism: 3, 3
- Fatty acid activation: 3, 1
- Glyoxylate Metabolism: 3, 1
- Anaplerotic Reactions: 3, 3
- NAD Metabolism: 3, 3
- Pyruvate metabolism: 2, 2
- TCA cycle: 2, 2
- Amino Acid Metabolism: 2, 2
- Glycerolipid metabolism: 2, 2
- Methylglyoxal Metabolism: 2, 1
- Fructose and mannose metabolism: 2, 2
- Energy Metabolism: 2, 0
- Glutamate metabolism: 2, 3
- Glyoxylate and dicarboxylate metabolism: 2, 2
- Histidine metabolism: 2, 2
- Biomass and maintenance functions: 2, 2
- Aromatic Compounds Degradation, B Ketoadipate pathway: 1, 0
- Benzoate degradation: 1, 1
- Aminosugars metabolism: 1, 0
- Vitamins & Cofactor Biosynthesis: 1, 0
- Propanoate metabolism: 1, 1
- IMP Biosynthesis: 1, 0
- Stickland Reaction: 1, 1
- Redox Metabolism: 1, 2
- Urea cycle/amino group metabolism: 1, 1
- Cellulose Metabolism: 1, 0
- Other Amino Acid Metabolism: 1, 1
- Galactose metabolism: 1, 0
- Putative Transporters: 1, 0
- Butanoate metabolism: 1, 1
- Terpenoid backbone biosynthesis: 1, 1
- Citrate cycle (TCA cycle): 1, 1
- Starch and sucrose metabolism: 1, 1
- Polyprenyl Metabolism: 1, 1
- Inositol phosphate metabolism: 1, 0
- 1 2 Propanediol Catabolism: 1, 1
- Inositol Metabolism: 1, 1
- Nicotinate and nicotinamide metabolism: 1, 1
- Other: 1, 0
- Folate biosynthesis: 1, 0
- Aromatic Acid Breakdown: 1, 1
- Alternate Carbon source: 1, 0
- Pentose and glucuronate interconversions: 1, 0
- Oxidoreduction of electron transfer metabolites: 1, 1
- SUC transport: 1, 0
- Cofactor and Prosthetic Group Metabolism: 1, 3

Biomass reaction Biomass reaction: 0.000215957 10-Formyltetrahydrofolate + 0.497466 L-Alanine + 0.000215957 S-Adenosyl-L-methionine + 0.286451 L-Arginine + 0.233442 L-Asparagine + 0.233442 L-Aspartate + 52.4155 ATP + 0.00504062 Calcium + 0.00504062 Chloride + 0.000557809 Coenzyme A + 9.68419e-05 Co2+ + 0.129292 CTP + 0.000686609 Cu2+ + 0.0886878 L-Cysteine + 0.0253397 DATP + 0.0261638 DCTP + 0.0261638 DGTP + 0.0253397 DTTP + 0.000215957 Flavin adenine dinucleotide oxidized + 0.00650293 Fe2+ + 0.00756142 Fe3+ + 0.254849 L-Glutamine + 0.254849 L-Glutamate + 0.59329 Glycine + 0.208303 GTP + 47.0666 H2O + 0.0917461 L-Histidine + 0.281354 L-Isoleucine + 0.189029 Potassium + 0.436303 L-Leucine + 0.332324 L-Lysine + 0.148832 L-Methionine + 0.00840103 Magnesium + 0.000215957 5,10-Methylenetetrahydrofolate + 0.000669178 Mn2+ + 9.68419e-05 Menaquinol 8 + 0.00177318 Nicotinamide adenine dinucleotide + 0.000432883 Nicotinamide adenine dinucleotide phosphate + 0.179414 L-Phenylalanine + 0.214074 L-Proline + 0.000215957 Pyridoxal 5'-phosphate + 0.000215957 Riboflavin + 0.208977 L-Serine + 0.004201 Sulfate + 0.000215957 5,6,7,8-Tetrahydrofolate + 0.000215957 Thiamine diphosphate + 0.245675 L-Threonine + 0.0550478 L-Tryptophan + 0.133541 L-Tyrosine + 0.0968419 Undecaprenyl-diphospho-N-acetylmuramoyl-(N-acetylglucosamine)-L-ala-D-glu-meso-2,6-diaminopimeloyl-D-ala-D-ala + 0.139553 UTP + 0.409798 L-Valine + 0.000330231 Zinc => 52.2462 ADP + 52.2462 H+ + 52.242 Phosphate + 0.749462 Diphosphate